FMN biosynthesis in Microlunatus phosphovorus NM-1

Class: Cofactor biosynthesis. Proteins placed by automatic annotation (unreviewed entries).

Sub-pathway: FMN from riboflavin (ATP route)
Step 1 of 1: riboflavin kinase (EC 2.7.1.26); FAD synthase (EC 2.7.7.2). Genes: ribC (MLP_15830, F5XRA7)
  riboflavin + ATP = FMN + ADP + H(+) [RHEA:14357]
  FMN + ATP + H(+) = FAD + diphosphate [RHEA:17237]
